Organism: Homo sapiens
Evidence: text mining, prediction, high-throughput screens or automatic expansion of pathway diagrams; not curated as such by hand

Text-mined or predicted regulation:
- INSR (Insulin receptor) acts on [this gene product] [NetworKIN; PMID 17570479]
- LYN (Tyrosine-protein kinase Lyn) acts on [this gene product] [NetworKIN; PMID 17570479]
- Transcription factors without a cited paper, each regulates transcription of [this gene product]: ARID3A, BCL6, CREB1, CTCFL, ERG, FOXO1, HMBOX1, IKZF1, MAF, MAFF, MBD1, MYC, NFE2, NFYA, NR2F2, NR3C1, PRDM1, RBPJ, RELA, SOX10, SPI1, TERF1, TP63, YY1, ZEB2, ZHX1, ZNF24 [ReMap, DoRothEA confidence D]; BDP1, EP300, GTF2B, NFYB, PBX3, POLR3A [ENCODE-proximal]; CEBPA, E2F1, ETS1, PRDM14 [PAZAR, DoRothEA confidence D]; CTCF [ENCODE-proximal, PAZAR, DoRothEA confidence D]; FOS [ENCODE-proximal, PAZAR, ReMap, DoRothEA confidence B]; FOXP1, MITF, STAT1 [PAZAR, ReMap, DoRothEA confidence B]; HINFP [JASPAR, ReMap, DoRothEA confidence C]; NFE2L2, RUNX1, STAT3, TEAD4 [ARACNe-GTEx, ReMap, DoRothEA confidence C]; TBP [ENCODE-proximal, ReMap, DoRothEA confidence D]
- Phosphorylation at Tyr200 by INSR [KEA; PMID 17570479]
- Phosphorylation at Tyr263 by LYN [KEA; PMID 17570479]

Target: MPZL1
Identifier: O95297
Protein name: Myelin protein zero-like protein 1